Organism: Carica papaya
Source: MapMan bin assignment (PLAZA 5.0)

Genes assigned to this bin (1):
- Cpa.g.sc19.182

MapMan bin: Phytohormone action > brassinosteroid > biosynthesis > steroid 3-dehydrogenase (CPD)
Identifier: 11.3.1.2
Parent bin: Phytohormone action > brassinosteroid > biosynthesis
